A KEGG organism pathway
Organism: Acetobacter pomorum (Prokaryotes > Bacteria > Alphaproteobacteria > Acetobacter)
Projected from a reference pathway through KEGG orthologs, so not all of it need apply to this organism.
Only part of this genome's gene assignments is listed here.

Reactions:
  1-Hydroxymethylnaphthalene => 1-Naphthaldehyde. 1-Hydroxymethylnaphthalene + NAD+ <=> 1-Naphthaldehyde + NADH + H+ (R06917, EC 1.1.1.1). Catalysed by S-(hydroxymethyl)glutathione dehydrogenase / alcohol dehydrogenase: CPF11_01085; alcohol dehydrogenase, propanol-preferring: CPF11_03135, CPF11_07220.
  (2-Naphthyl)methanol => 2-Naphthaldehyde. (2-Naphthyl)methanol + NAD+ <=> 2-Naphthaldehyde + NADH + H+ (R06927, EC 1.1.1.1). Catalysed by S-(hydroxymethyl)glutathione dehydrogenase / alcohol dehydrogenase: CPF11_01085; alcohol dehydrogenase, propanol-preferring: CPF11_03135, CPF11_07220.

The pathway described above: Naphthalene degradation - Acetobacter pomorum
KEGG pathway apom00626
Class: Metabolism > Xenobiotics biodegradation and metabolism
